1,6-anhydro-N-acetylmuramate degradation in Nostoc piscinale CENA21

Class: Amino-sugar metabolism. Proteins placed by automatic annotation (unreviewed entries).

Member: anhydro-N-acetylmuramic acid kinase (EC 2.7.1.170). Genes: anmK (ACX27_11730, A0A0M4SKP4)
  1,6-anhydro-N-acetyl-beta-muramate + ATP + H2O = N-acetyl-D-muramate 6-phosphate + ADP + H(+) [RHEA:24952]
